7,8-dihydroneopterin triphosphate biosynthesis in Neisseria musculi

Class: Cofactor biosynthesis. Proteins placed by automatic annotation (unreviewed entries).

Sub-pathway: 7,8-dihydroneopterin triphosphate from GTP
Step 1 of 1: GTP cyclohydrolase I (EC 3.5.4.16). Genes: folE2 (H7A79_1278, A0A7H1MF64)
  GTP + H2O = 7,8-dihydroneopterin 3'-triphosphate + formate + H(+) [RHEA:17473]
